Organism: Marchantia polymorpha
Source: MapMan bin assignment (PLAZA 5.0)

Genes assigned to this bin (1):
- Mapoly0006s0053

MapMan bin: Protein translocation > chloroplast > inner envelope TIC translocation system > TIC-20 complex > component Tic20-I/IV
Identifier: 23.1.3.1.1
Parent bin: Protein translocation > chloroplast > inner envelope TIC translocation system > TIC-20 complex
